Pathway: Glycerolipid metabolism - Humibacter sp. BT305
KEGG pathway hum00561
Organism: Humibacter sp. BT305 (Prokaryotes > Bacteria > Actinomycetota > Humibacter)
The steps and any description are KEGG's general ones. This genome's genes are matched to them by orthology.
Class: Metabolism > Lipid metabolism

[Acylglycerol degradation (module M00098, partly present)]
(1) Triacylglycerol => 1,2-Diacyl-sn-glycerol. Triacylglycerol + H2O <=> 1,2-Diacyl-sn-glycerol + Fatty acid (R02250, EC 3.1.1.3). Catalysed by triacylglycerol lipase: DVJ78_08570.
(2) 1,2-Diacyl-sn-glycerol => 1-Acylglycerol. 1,2-Diacyl-sn-glycerol + H2O <=> 1-Acylglycerol + Fatty acid (R02687, EC 3.1.1.3). Catalysed by triacylglycerol lipase: DVJ78_08570.
(3) 1-Acylglycerol => Glycerol. Reaction R01351. No gene is listed for this step.

[Further reactions]
1-Acyl-sn-glycerol 3-phosphate => Phosphatidate. Phosphatidate + CoA <=> 1-Acyl-sn-glycerol 3-phosphate + Acyl-CoA (R02241, EC 2.3.1.51). Catalysed by 1-acyl-sn-glycerol-3-phosphate acyltransferase: DVJ78_13010, DVJ78_17370, DVJ78_13405.
sn-Glycerol 3-phosphate => Glycerol. sn-Glycerol 3-phosphate + H2O <=> Glycerol + Orthophosphate (R00841, EC 3.1.3.21). Catalysed by glycerol-1-phosphatase: DVJ78_13915.
Glycerol => sn-Glycerol 3-phosphate. ATP + Glycerol <=> ADP + sn-Glycerol 3-phosphate (R00847, EC 2.7.1.30). Catalysed by glycerol kinase: glpK (DVJ78_01905), glpK (DVJ78_08995), DVJ78_09515, DVJ78_09520.
1,2-Diacyl-sn-glycerol => Phosphatidate. ATP + 1,2-Diacyl-sn-glycerol <=> ADP + Phosphatidate (R02240, EC 2.7.1.107). Catalysed by diacylglycerol kinase (ATP): DVJ78_08830, DVJ78_08610, DVJ78_17830.
Glycerone => Glycerone phosphate. Phosphoenolpyruvate + Glycerone <=> Pyruvate + Glycerone phosphate (R01012, EC 2.7.1.121). Catalysed by phosphoenolpyruvate---glycerone phosphotransferase subunit DhaK: DVJ78_12790; phosphoenolpyruvate---glycerone phosphotransferase subunit DhaL: dhaL (DVJ78_12785); phosphoenolpyruvate---glycerone phosphotransferase subunit DhaM: DVJ78_12780.
D-Glyceraldehyde <=> D-Glycerate. D-Glyceraldehyde + NAD+ + H2O <=> D-Glycerate + NADH + H+ (R01752, EC 1.2.1.3). Catalysed by aldehyde dehydrogenase (NAD+): DVJ78_10730.
D-Glycerate => 2-Phospho-D-glycerate. D-Glycerate + ATP <=> 2-Phospho-D-glycerate + ADP (R08572, EC 2.7.1.165). Catalysed by glycerate 2-kinase: DVJ78_06775.
